Clusters of the STRING functional association network
Organism: Staphylococcus succinus

Oxidoreductase family, C-terminal alpha/beta domain, and Xylose isomerase-like TIM barrel: BU064_07665, BU064_07670, BU064_07675, BU064_07680, BU064_03630, BU064_03635, BU064_03640, BU064_03645
Mixed, incl. Pentose metabolic process, and Periplasmic binding protein domain: BU064_12415, GCA_001902315_00808, BU064_12475, BU064_12480, araB, arr, BU064_04715, BU064_04710, BU064_04695, BU064_04690, araD, BU064_04680, BU064_04675, xylA, xylB-2, BU064_04655, BU064_04650, BU064_06875
Mixed, incl. Arabinose catabolic process, and Xylose metabolism: araB, BU064_04695, BU064_04690, araD, BU064_04680, BU064_04675, xylA, xylB-2, BU064_04655, BU064_04650, BU064_06875
Arabinose catabolic process, and Periplasmic binding protein domain: BU064_04695, BU064_04690, araD, BU064_04680, BU064_04675
Mixed, incl. Amino acid permease, and Amylase activity: BU064_04590, BU064_04585, BU064_03700, BU064_03705, BU064_03710, ung, GCA_001902315_01874, GCA_001902315_01875, BU064_09135, BU064_02480, BU064_02475
Amino acid permease, and Amylase activity: BU064_04590, BU064_04585, GCA_001902315_01875, BU064_09135, BU064_02480, BU064_02475
Mixed, incl. This entry represents the C-terminal ligand binding domain of many members of the GntR family. This domain probably binds to a range of effector molecules that regulate the transcription of genes through the action of the N-terminal DNA-binding ..., and Aldonate transmembrane transport: BU064_10955, BU064_05375, BU064_05380, BU064_05390, BU064_05395, glpT, BU064_00785, garR, BU064_00775, BU064_00770, BU064_08820, gntK, BU064_08810
This entry represents the C-terminal ligand binding domain of many members of the GntR family. This domain probably binds to a range of effector molecules that regulate the transcription of genes through the action of the N-terminal DNA-binding ..., and Aldonate transmembrane transport: BU064_10955, BU064_00785, garR, BU064_00775, BU064_00770
Mixed, incl. De novo CTP biosynthetic process, and Cytidylyltransferase activity: rseP, BU064_12465, BU064_12460, frr, pyrH
Mixed, incl. MFS_1 like family, and Carbohydrate derivative transport: BU064_05375, BU064_05380, BU064_05390, BU064_05395, glpT
Mixed, incl. Thiamine-containing compound metabolic process, and Prosthetic group metabolic process: BU064_11110, tenA, thiD, thiM, thiE, BU064_06470, thiD-2, BU064_00840, xylB, BU064_00830, BU064_00825, thiS, thiG, BU064_00810, BU064_00805, thiC, BU064_06855, BU064_05235, BU064_05230, BU064_05225, BU064_05220, BU064_05215, BU064_05210, fdhD, BU064_07440, galK, galE, galT, modA, modB, BU064_07410, BU064_07400, BU064_07395, moaC, BU064_07385, mobB, BU064_07375, moaD, mobA, moaA
Mixed, incl. Prosthetic group metabolic process, and Galactose metabolic process: BU064_06855, BU064_05235, BU064_05230, BU064_05225, BU064_05220, BU064_05215, BU064_05210, fdhD, BU064_07440, galK, galE, galT, modA, modB, BU064_07410, BU064_07400, BU064_07395, moaC, BU064_07385, mobB, BU064_07375, moaD, mobA, moaA
Prosthetic group metabolic process, and Galactose metabolic process: BU064_06855, fdhD, BU064_07440, galK, galE, galT, modA, modB, BU064_07410, BU064_07400, BU064_07395, moaC, BU064_07385, mobB, BU064_07375, moaD, mobA, moaA
Prosthetic group metabolic process: moaC, BU064_07385, mobB, BU064_07375, moaD, mobA, moaA
Galactose metabolic process, and Sulfur carrier activity: fdhD, BU064_07440, galK, galE, galT
Mixed, incl. Formate dehydrogenase complex, and Mannosyl-glycoprotein endo-beta-N-acetylglucosaminidase: BU064_05230, BU064_05225, BU064_05220, BU064_05215, BU064_05210
Thiamine-containing compound metabolic process, and ThiF family: BU064_11110, tenA, thiD, thiM, thiE, BU064_06470, thiD-2, BU064_00840, xylB, BU064_00830, BU064_00825, thiS, thiG, BU064_00810, BU064_00805, thiC
Thiamine-containing compound metabolic process: tenA, thiD, thiM, thiE, thiD-2, BU064_00830, BU064_00825, thiS, thiG, BU064_00810, thiC
Thiamine biosynthesis, and Phosphomethylpyrimidine kinase activity: tenA, thiD, thiM, thiE, thiD-2, thiC
Thiamine diphosphate metabolic process: BU064_00830, BU064_00825, thiS, thiG, BU064_00810
Mixed, incl. Iron-sulfur cluster assembly, and Rhodanese Homology Domain: BU064_09800, BU064_12940, mraW, BU064_05525, BU064_05520, BU064_05510, BU064_07035, thiI, BU064_06440, mnmA, ybeY, BU064_03360, BU064_03365, BU064_12735, BU064_02050, BU064_02055, BU064_02060, BU064_02065, BU064_04350, BU064_04345, BU064_04340, cdr, sufB, BU064_06615, BU064_06620, sufD, sufC, ytxJ, BU064_00990, BU064_00985, BU064_00980, nadC, nadA, BU064_14285, BU064_02955, truA
Mixed, incl. Rhodanese Homology Domain, and Response to radiation: BU064_09800, BU064_12940, mraW, BU064_05525, BU064_05520, BU064_05510, ybeY, BU064_03360, BU064_03365, BU064_12735, BU064_02060, BU064_02065, cdr, ytxJ, BU064_14285, BU064_02955, truA
Mixed, incl. Rhodanese Homology Domain, and Suppression of apoptosis: BU064_09800, BU064_12940, BU064_05510, ybeY, BU064_03360, BU064_03365, BU064_12735, BU064_02060, BU064_02065, cdr, ytxJ, truA
Rhodanese Homology Domain, and tRNA pseudouridine synthesis: BU064_05510, ybeY, BU064_12735, BU064_02060, BU064_02065, cdr, truA
Aminoacyl-tRNA synthetase: gatC, gatA, gatB, leuS, tyrS, valS, hisS, aspS, glyQS, asnC, proS, ileS, pheT, pheS, argS, gltX, lysS, metG
Mixed, incl. Iron-sulfur cluster assembly, and NAD biosynthetic process: BU064_07035, thiI, BU064_06440, mnmA, BU064_04350, BU064_04345, BU064_04340, sufB, BU064_06615, BU064_06620, sufD, sufC, BU064_00990, BU064_00985, BU064_00980, nadC, nadA
Aminoacyl-tRNA synthetase: leuS, tyrS, valS, hisS, aspS, proS, ileS, pheT, pheS, argS, gltX, lysS, metG
Iron-sulfur cluster assembly, and Sulfurtransferase activity: BU064_07035, thiI, BU064_06440, mnmA, sufB, BU064_06615, BU064_06620, sufD, sufC, BU064_00985
[2Fe-2S] cluster assembly, and tRNA thio-modification: BU064_07035, thiI, BU064_06440, mnmA, BU064_00985
Iron-sulfur cluster assembly, and Cysteine desulfurase activity: sufB, BU064_06615, BU064_06620, sufD, sufC
tRNA synthetases class I (C) catalytic domain, and aminoacyl-tRNA editing activity: leuS, proS, ileS, argS, gltX, lysS, metG
Mixed, incl. Thiamine-binding protein, and ECF transporter, substrate-specific component: thiW, miaB, BU064_02165, BU064_02170, BU064_02175
Mixed, incl. Arsenical resistance, and Heavy-metal-associated domain: BU064_10940, BU064_10945, BU064_11825, cls, BU064_11835, BU064_11840, BU064_11845, BU064_05710, arsC, BU064_05700, BU064_05695, BU064_02010, BU064_02005
Mixed, incl. Arsenical resistance, and Heavy-metal-associated domain: BU064_10940, BU064_10945, BU064_05710, arsC, BU064_05700, BU064_05695, BU064_02010, BU064_02005
Mixed, incl. Cardiolipin metabolic process, and Metal-sensitive transcriptional repressor: BU064_11825, cls, BU064_11835, BU064_11840, BU064_11845
Mixed, incl. Disulphide isomerase, and Lactone catabolic process: cutC, BU064_01535, BU064_01530, BU064_04610, BU064_04605, BU064_04600
Mixed, incl. Heme metabolic process, and Electron transport: BU064_10950, BU064_05655, hemL, hemE, hemH, BU064_07985, BU064_07990, BU064_05545, engB, hemA, BU064_01365, hemC, BU064_01355, BU064_01350, hemL-2, BU064_01340, ctaB, ctaA, BU064_11510, BU064_11515, qoxA, qoxB, qoxC, qoxD, BU064_07490, BU064_13635, cydC, BU064_10595, uppP, BU064_08715, BU064_08710, BU064_08705, BU064_03685, BU064_10140, BU064_10135, BU064_10125, BU064_10120, BU064_10090, BU064_01205, BU064_03780, cysC, sat, BU064_03795, BU064_03800, BU064_03805, cobA, cysI, BU064_03820, cysH, BU064_03830, BU064_03870, GCA_001902315_01873, BU064_01805, BU064_02970, BU064_12605, BU064_02485
Heme metabolic process, and Sulfate assimilation: BU064_05655, hemL, hemE, hemH, BU064_07985, BU064_07990, engB, hemA, BU064_01365, hemC, BU064_01355, BU064_01350, hemL-2, BU064_01340, BU064_03685, BU064_10090, BU064_01205, BU064_03780, cysC, sat, BU064_03795, BU064_03800, BU064_03805, cobA, cysI, BU064_03820, cysH, BU064_03830, BU064_03870, BU064_02485
Porphyrin biosynthesis, and Heme binding: hemL, hemE, hemH, BU064_07985, BU064_07990, engB, hemA, BU064_01365, hemC, BU064_01355, BU064_01350, hemL-2, BU064_01340, BU064_03685, BU064_02485
Protoporphyrinogen IX metabolic process: hemA, hemC, BU064_01355, BU064_01350, hemL-2
